A KEGG organism pathway
Organism: Rossellomorea sp. y25 (Prokaryotes > Bacteria > Bacilli > Rossellomorea)
The steps and any description are KEGG's general ones. This genome's genes are matched to them by orthology.

Genes
V2W31_00405: tRNA-Met [K14230]
V2W31_01470: tRNA-Met [K14230]
V2W31_06790: tRNA-Met [K14230]
V2W31_18640: tRNA-Met [K14230]
V2W31_18650: tRNA-Ile [K14230]
V2W31_18655: tRNA-Met [K14230]
V2W31_21040: tRNA-Met [K14230]
V2W31_21050: tRNA-Ile [K14230]
V2W31_21055: tRNA-Met [K14230]
dnaK (V2W31_15580): (GenBank) molecular chaperone DnaK [K04043]
groL (V2W31_01535): (GenBank) chaperonin GroEL [K04077; EC 5.6.1.7]

Name of this pathway: Integrated stress response (ISR) signaling pathway - Rossellomorea sp. y25
KEGG pathway ross04156
Class: Cellular Processes > Cell growth and death
